Pyrimidine catabolism in Ochrobactrum intermedium LMG 3301
Subsystem of AGORA2 Ochrobactrum intermedium LMG 3301, a genome-scale metabolic model of Ochrobactrum intermedium LMG 3301, version 2.01. It holds 11 reactions and 12 genes.
Reactions are grouped by the subsystem they have in other AGORA2 strains.

1. Cytosine Deaminase (CSND), EC 3.5.4.1
   cytosine + Water + proton => Ammonium + uracil  (cytoplasm)
   Genes: g.2725.peg.2763 or g.2725.peg.2999 or g.2725.peg.3099

2. Cytidine Deaminase (CYTD), EC 3.5.4.5
   Cytidine + Water + proton => Ammonium + Uridine  (cytoplasm)
   Genes: g.2725.peg.2506

3. Deoxycytidine Deaminase (DCYTD), EC 3.5.4.5
   Deoxycytidine + Water + proton => Deoxyuridine + Ammonium  (cytoplasm)
   Genes: g.2725.peg.2506

4. Dihydropyrimidinase (5, 6-Dihydrouracil) (DHPM1), EC 3.5.2.2
   5,6-dihydrouracil + Water => N-carbamoyl-beta-alaninate + proton  (cytoplasm)
   Genes: g.2725.peg.2689 or g.2725.peg.3443 or g.2725.peg.4150

5. B-Ureidopropionase (UPPN), EC 3.5.1.6
   N-carbamoyl-beta-alaninate + Water + 2 proton => beta-alanine + Carbon dioxide + Ammonium  (cytoplasm)
   Genes: g.2725.peg.2393

6. Dihydropyrimidinase (Dihydrothymine) (DHPM2), EC 3.5.2.2
   5,6-dihydrothymine + Water => 3-Ureidoisobutyrate + proton  (cytoplasm)
   Genes: g.2725.peg.2689 or g.2725.peg.3443 or g.2725.peg.4150

7. Beta-Ureidopropionase (D-3-Amino-Isobutanoate Forming) (BUP2)
   3-Ureidoisobutyrate + Water + 2 proton => D-3-Amino-isobutanoate + Carbon dioxide + Ammonium  (cytoplasm)
   Genes: g.2725.peg.2393

8. DUTP Diphosphatase (DUTPDP), EC 3.6.1.-, 3.6.1.23, 3.6.1.9
   dUTP + Water => dUMP + proton + Diphosphate  (cytoplasm)
   Genes: g.2725.peg.1642 or g.2725.peg.1765

9. 5-Nucleotidase (dUMP) (NTD1), EC 3.1.3.5, 3.1.3.89
   dUMP + Water => Deoxyuridine + hydrogenphosphate  (cytoplasm)
   Genes: g.2725.peg.404

10. 5-Methylcytosine aminohydrolase (MCSNAH1r), EC 3.5.4.1
   5-Methylcytosine + Water + proton => Ammonium + Thymine  (cytoplasm)
   Genes: g.2725.peg.2999 or g.2725.peg.2763 or g.2725.peg.3099

11. P1,P4-Bis(5-nucleosyl)-tetraphosphate nucleotidohydrolase (UP4GH), EC 3.6.1.17
   Water + P1,P4-Bis(5-uridyl) tetraphosphate; UppppU <=> 2 proton + UMP + UTP  (cytoplasm)
   Genes: g.2725.peg.381

Genes: g.2725.peg.2393, g.2725.peg.2763, g.2725.peg.2999, g.2725.peg.3099, g.2725.peg.2506, g.2725.peg.2689, g.2725.peg.3443, g.2725.peg.4150, g.2725.peg.1642, g.2725.peg.1765, g.2725.peg.404, g.2725.peg.381